Dimethylallyl diphosphate biosynthesis in Heliophilum fasciatum

Class: Isoprenoid biosynthesis. Proteins placed by automatic annotation (unreviewed entries).

Sub-pathway: dimethylallyl diphosphate from (2E)-4-hydroxy-3-methylbutenyl diphosphate
Step 1 of 1: 4-hydroxy-3-methylbut-2-enyl diphosphate reductase (EC 1.17.7.4). Genes: ispH (EDD73_11571, A0A4R2RXH6)
  isopentenyl diphosphate + 2 oxidized [2Fe-2S]-[ferredoxin] + H2O = (2E)-4-hydroxy-3-methylbut-2-enyl diphosphate + 2 reduced [2Fe-2S]-[ferredoxin] + 2 H(+) [RHEA:24488]
  dimethylallyl diphosphate + 2 oxidized [2Fe-2S]-[ferredoxin] + H2O = (2E)-4-hydroxy-3-methylbut-2-enyl diphosphate + 2 reduced [2Fe-2S]-[ferredoxin] + 2 H(+) [RHEA:24825]
